Organism: Aquimarina amphilecti. Proteins placed by automatic annotation (unreviewed entries).

Member: enoyl-[acyl-carrier-protein] reductase (NADH) (EC 1.3.1.9); trans-2-enoyl-CoA reductase (NAD(+)) (EC 1.3.1.44). Genes: fabV (SAMN04487910_2330, A0A1H7PUM6)
  a 2,3-saturated acyl-[ACP] + NAD(+) = a (2E)-enoyl-[ACP] + NADH + H(+) [RHEA:10240]
  a 2,3-saturated acyl-CoA + NAD(+) = a (2E)-enoyl-CoA + NADH + H(+) [RHEA:18177]
Member: beta-ketoacyl-[acyl-carrier-protein] synthase III (EC 2.3.1.180). Genes: fabH (SAMN04487910_1288, A0A1H7KDR0), fabH (SAMN04487910_2200, A0A1H7PFR5)
  malonyl-[ACP] + acetyl-CoA + H(+) = 3-oxobutanoyl-[ACP] + CO2 + CoA [RHEA:12080]
Member: 3-oxoacyl-[acyl-carrier-protein] reductase (EC 1.1.1.100). Genes: SAMN04487910_0303 (A0A1H7G8C1)
  a (3R)-hydroxyacyl-[ACP] + NADP(+) = a 3-oxoacyl-[ACP] + NADPH + H(+) [RHEA:17397]
Member: beta-ketoacyl-[acyl-carrier-protein] synthase I (EC 2.3.1.41); beta-ketoacyl-[acyl-carrier-protein] synthase II (EC 2.3.1.179). Genes: SAMN04487910_1215 (A0A1H7K6U1)
  a fatty acyl-[ACP] + malonyl-[ACP] + H(+) = a 3-oxoacyl-[ACP] + holo-[ACP] + CO2 [RHEA:22836]
  (9Z)-hexadecenoyl-[ACP] + malonyl-[ACP] + H(+) = 3-oxo-(11Z)-octadecenoyl-[ACP] + holo-[ACP] + CO2 [RHEA:55040]
Other members. Genes: acpP (SAMN04487910_0128, A0A1H7FM27), acpP (SAMN04487910_0545, A0A1H7H2M2), acpP (SAMN04487910_1216, A0A1H7K5T5), SAMN04487910_1287 (A0A1H7KDJ7)

Pathway: fatty acid biosynthesis (lipid metabolism) in Aquimarina amphilecti.
